EMBL GEMs Nocardia jejuensis NBRC 103114: Aromatic Compound degradation
Organism: Nocardia jejuensis NBRC 103114
12 reactions and 11 genes.
The model file names no subsystems; reactions are grouped by the subsystem or pathway that their identifiers have in BiGG, VMH, KEGG or MetaCyc, so a group may be only a fragment of its pathway.

- NAD+ + Benzyl alcohol <=> H+ + NADH + Benzaldehyde in the cytosol. Benzyl alcohol dehydrogenase (EC 1.1.1.90), encoded by WP_067699503.1 or WP_067703483.1.
- H2O + NAD+ + Benzaldehyde => 2 H+ + NADH + Benzoate in the cytosol. Benzaldehyde dehydrogenase (EC 1.2.1.29), encoded by WP_067687069.1.
- ATP + CoA + 4 H+ + Benzoate => AMP + Diphosphate + Benzoyl-CoA in the cytosol. Benzoate CoA ligase (EC 6.2.1.25), encoded by WP_084478927.1.
- 4 H+ + Succinyl-CoA + Benzoate <=> Succinate + Benzoyl-CoA in the cytosol. Succinyl:benzoate CoA transferase, encoded by WP_084477703.1.
- Succinyl-CoA + Benzylsuccinate <=> Succinate + Benzylsuccinyl-CoA in the cytosol. Benzylsuccinate CoA-transferase (EC 2.8.3.15), encoded by WP_067688505.1 and WP_067701419.1.
- 4-Hydroxybenzoate + Succinyl-CoA <=> Succinate + 4 hydroxybenoyl CoA in the cytosol. Succinyl:4-hydroxybenzoate CoA transferase, encoded by WP_084477703.1.
- FADH2 + E-Phenylitaconyl-CoA => FAD + Benzylsuccinyl-CoA in the cytosol. Benzylsuccinyl-CoA dehydrogenase, encoded by WP_067689553.1.
- Fumarate + Toluene <=> Benzylsuccinate in the cytosol. Benzylsuccinate synthase (EC 4.1.99.11), no gene assigned.
- H2O + E-Phenylitaconyl-CoA <=> (Hydroxymethylphenyl)succinyl-CoA in the cytosol. Phenylitaconyl-CoA hydratase (EC 4.2.1.-), encoded by WP_067687402.1.
- NAD+ + (Hydroxymethylphenyl)succinyl-CoA <=> H+ + NADH + O-Succinylbenzoyl-CoA in the cytosol. 2-[hydroxy(phenyl)methyl]-succinyl-CoA dehydrogenase, encoded by WP_067687559.1 and WP_067695245.1.
- H2O + NAD+ + 4-Hydroxybenzaldehyde => 4-Hydroxybenzoate + 2 H+ + NADH in the cytosol. VNDH 2 (EC 1.2.1.64), encoded by WP_067687069.1.
- 4-Hydroxybenzoate + ATP + CoA => AMP + Diphosphate + 4 hydroxybenoyl CoA in the cytosol. 4-hydroxybenzoate--coenzyme A ligase (EC 6.2.1.27), encoded by WP_084478927.1.

Genes: WP_084478927.1, WP_067699503.1, WP_067703483.1, WP_067687069.1, WP_067689553.1, WP_067688505.1, WP_067701419.1, WP_067687559.1, WP_067695245.1, WP_067687402.1, WP_084477703.1